Galactose metabolism in Paenibacillus naphthalenovorans

Class: Carbohydrate metabolism. Proteins placed by automatic annotation (unreviewed entries).

Member: galactokinase (EC 2.7.1.6). Genes: galK (IJ22_44330, A0A0U2N188)
  alpha-D-galactose + ATP = alpha-D-galactose 1-phosphate + ADP + H(+) [RHEA:13553]
Member: UDP-glucose--hexose-1-phosphate uridylyltransferase (EC 2.7.7.12). Genes: galT (IJ22_44350, A0A0U2URU7)
  alpha-D-galactose 1-phosphate + UDP-alpha-D-glucose = alpha-D-glucose 1-phosphate + UDP-alpha-D-galactose [RHEA:13989]
Member: UDP-glucose 4-epimerase (EC 5.1.3.2). Genes: IJ22_44340 (A0A0U2M8M3)
  UDP-alpha-D-glucose = UDP-alpha-D-galactose [RHEA:22168]
